# Amino acid metabolism > biosynthesis > pyruvate family > pyruvate-derived amino acids > acetolactate synthase complex > catalytic subunit

Organism: Trochodendron aralioides
Source: MapMan bin assignment (PLAZA 5.0)

Genes assigned to this bin (2):
- TAR629G0881
- TAR371G0575

Identifier: 4.1.3.2.1.1
Parent bin: Amino acid metabolism > biosynthesis > pyruvate family > pyruvate-derived amino acids > acetolactate synthase complex
